Organism: Marchantia polymorpha
Source: MapMan bin assignment (MapMan store resource 538)

Genes assigned to this bin (1):
- mapoly0105s0050

MapMan bin: Protein modification > phosphorylation > TKL protein kinase superfamily > protein kinase (LRR-IX)
Identifier: 18.4.1.9
Parent bin: Protein modification > phosphorylation > TKL protein kinase superfamily
